LPS core biosynthesis in Leptospira andrefontaineae

Class: Bacterial outer membrane biogenesis. Proteins placed by automatic annotation (unreviewed entries).

Member: lipid IVA 3-deoxy-D-manno-octulosonic acid transferase (EC 2.4.99.12). Genes: EHO65_02935 (A0A4R9HAP7)
  lipid IVA (E. coli) + CMP-3-deoxy-beta-D-manno-octulosonate = alpha-Kdo-(2->6)-lipid IVA (E. coli) + CMP + H(+) [RHEA:28066]
